Glycerol fermentation in Lachancea thermotolerans CBS 6340

Class: Polyol metabolism. Proteins placed by automatic annotation (unreviewed entries).

Sub-pathway: glycerone phosphate from glycerol (oxidative route)
Step 2 of 2: glycerone kinase (EC 2.7.1.29); triokinase (EC 2.7.1.28). Genes: KLTH0B00418g (C5DC67), KLTH0D16412g (C5DFM9)
  dihydroxyacetone + ATP = dihydroxyacetone phosphate + ADP + H(+) [RHEA:15773]
  D-glyceraldehyde + ATP = D-glyceraldehyde 3-phosphate + ADP + H(+) [RHEA:13941]
